Lipoprotein biosynthesis (signal peptide cleavage) in Dickeya fangzhongdai

Class: Protein modification. Proteins placed by automatic annotation (unreviewed entries).

Other members. Genes: lspA (CVE23_19180, A0A2K8QS22)
